CDP-diacylglycerol biosynthesis in Actibacterium naphthalenivorans

Class: Phospholipid metabolism. Proteins placed by automatic annotation (unreviewed entries).

Sub-pathway: CDP-diacylglycerol from sn-glycerol 3-phosphate
Step 3 of 3: phosphatidate cytidylyltransferase (EC 2.7.7.41). Genes: GGR17_001935 (A0A840CH53)
  a 1,2-diacyl-sn-glycero-3-phosphate + CTP + H(+) = a CDP-1,2-diacyl-sn-glycerol + diphosphate [RHEA:16229]
